Organism: Allium sativum
Source: MapMan bin assignment (PLAZA 5.0)

Genes assigned to this bin (4):
Asa0G01054, Asa2G04601, Asa2G04826, Asa5G00145

MapMan bin: Coenzyme metabolism > phylloquinone biosynthesis > 1,4-dihydroxy-2-naphthoyl-CoA thioesterase (MenH/DHNAT)
Identifier: 7.14.6
Parent bin: Coenzyme metabolism > phylloquinone biosynthesis
